MapMan bin: RNA processing > organelle machinery > RNA modification > C-to-U RNA editing > RNA editing factor (OZ)
Species: Eragrostis curvula
Database: MapMan bin assignment (PLAZA 5.0)
Identifier: 16.11.3.3.3
Parent bin: RNA processing > organelle machinery > RNA modification > C-to-U RNA editing

Genes assigned to this bin (5):
EJB05_04898, EJB05_04931, EJB05_04944, EJB05_12844, EJB05_18522
